Peptidoglycan recycling in Nonomuraea wenchangensis

Class: Cell wall biogenesis. Proteins placed by automatic annotation (unreviewed entries).

Member: anhydro-N-acetylmuramic acid kinase (EC 2.7.1.170). Genes: anmK (SAMN05421811_105631, A0A1I0JDN7)
  1,6-anhydro-N-acetyl-beta-muramate + ATP + H2O = N-acetyl-D-muramate 6-phosphate + ADP + H(+) [RHEA:24952]
